Two-component system - Muribaculum gordoncarteri
KEGG pathway mgod02020
Organism: Muribaculum gordoncarteri (Prokaryotes > Bacteria > Bacteroidota > Muribaculum)
Derived from the reference map by orthology, which does not show that the pathway is active here.
Class: Environmental Information Processing > Signal transduction

[Interactions and regulation (reference wiring, genes placed by orthology)]
  Orthophosphate is linked to E7746_07175 [phoR] (relation type not given).

[Genes]
  E7746_07175: HAMP domain-containing histidine kinase [K07636; EC 2.7.13.3]
  E7746_12200: alkaline phosphatase [K01077; EC 3.1.3.1]
  dnaA (E7746_02925): (GenBank) chromosomal replication initiator protein DnaA [K02313]
  E7746_05160: glutamine synthetase [K01915; EC 6.3.1.2]
  E7746_05535: glutamine synthetase type III [K01915; EC 6.3.1.2]
  E7746_09150: sigma-54-dependent Fis family transcriptional regulator [K07713]
  E7746_14460: sigma-54-dependent Fis family transcriptional regulator [K07713]
  rpoN (E7746_11000): (GenBank) RNA polymerase factor sigma-54 [K03092]
  glsA (E7746_09710): (GenBank) glutaminase [K01425; EC 3.5.1.2]
  E7746_01200: cytochrome ubiquinol oxidase subunit I [K00425; EC 7.1.1.7]
  E7746_01205: cytochrome d ubiquinol oxidase subunit II [K00426; EC 7.1.1.7]
  E7746_01365: TolC family protein [K12340]
  E7746_03805: TolC family protein [K12340]
  E7746_06960: TolC family protein [K12340]
  E7746_07245: TolC family protein [K12340]
  E7746_10290: TolC family protein [K12340]
  E7746_13345: TolC family protein [K12340]
  E7746_11345: polysaccharide export protein [K01991]
  E7746_11295: low molecular weight phosphotyrosine protein phosphatase [K25307; EC 3.1.3.48]
  E7746_11350: polysaccharide biosynthesis tyrosine autokinase [K16692; EC 2.7.10.3]
  E7746_02830: sigma-70 family RNA polymerase sigma factor [K23514]
